Ubiquinone biosynthesis in Gossypium raimondii

Class: Cofactor biosynthesis. Proteins placed by automatic annotation (unreviewed entries).

Member: 2-methoxy-6-polyprenyl-1,4-benzoquinol methylase (EC 2.1.1.201). Genes: COQ5 (B456_004G025900, A0A0D2P5U6)
  a 2-methoxy-6-(all-trans-polyprenyl)benzene-1,4-diol + S-adenosyl-L-methionine = a 5-methoxy-2-methyl-3-(all-trans-polyprenyl)benzene-1,4-diol + S-adenosyl-L-homocysteine + H(+) [RHEA:28286]
Member: 3-demethylubiquinol 3-O-methyltransferase (EC 2.1.1.64); polyprenyldihydroxybenzoate methyltransferase (EC 2.1.1.114). Genes: COQ3 (B456_002G205900, A0A0D2Q9N5)
  a 3-demethylubiquinol + S-adenosyl-L-methionine = a ubiquinol + S-adenosyl-L-homocysteine + H(+) [RHEA:44380]
  a 3-demethylubiquinone + S-adenosyl-L-methionine = a ubiquinone + S-adenosyl-L-homocysteine [RHEA:81215]
  a 3,4-dihydroxy-5-(all-trans-polyprenyl)benzoate + S-adenosyl-L-methionine = a 4-hydroxy-3-methoxy-5-(all-trans-polyprenyl)benzoate + S-adenosyl-L-homocysteine + H(+) [RHEA:44452]
Member: 4-hydroxybenzoate polyprenyltransferase (EC 2.5.1.39). Genes: B456_008G149600 (A0A0D2PVG9), B456_008G153000 (A0A0D2RFV9)
  an all-trans-polyprenyl diphosphate + 4-hydroxybenzoate = a 4-hydroxy-3-(all-trans-polyprenyl)benzoate + diphosphate [RHEA:44504]
Member: 4-hydroxy-3-methoxy-5-polyprenylbenzoate decarboxylase (EC 4.1.1.130). Genes: B456_005G145900 (A0A0D2PT81)
  a 4-hydroxy-3-methoxy-5-(all-trans-polyprenyl)benzoate + H(+) = a 2-methoxy-6-(all-trans-polyprenyl)phenol + CO2 [RHEA:81179]
Member: 4-hydroxy-3-polyprenylbenzoate 5-hydroxylase (EC 1.14.15.45); 2-methoxy-6-polyprenylphenol 4-hydroxylase (EC 1.14.15.46). Genes: COQ6 (B456_006G220300, A0A0D2QER5)
  a 4-hydroxy-3-(all-trans-polyprenyl)benzoate + 2 reduced [2Fe-2S]-[ferredoxin] + O2 + 2 H(+) = a 3,4-dihydroxy-5-(all-trans-polyprenyl)benzoate + 2 oxidized [2Fe-2S]-[ferredoxin] + H2O [RHEA:81195]
  a 2-methoxy-6-(all-trans-polyprenyl)phenol + 2 reduced [2Fe-2S]-[ferredoxin] + O2 + 2 H(+) = a 2-methoxy-6-(all-trans-polyprenyl)benzene-1,4-diol + 2 oxidized [2Fe-2S]-[ferredoxin] + H2O [RHEA:81183]
Other members. Genes: B456_010G090300 (A0A0D2R4P4)
